Organism: Arabidopsis halleri
Source: PlantRegMap
Method: promoter scan with the factor's binding motif, no further support

Genes with the motif in their promoter (634):
Araha.4729s0001 Araha.2769s0010 Araha.25474s0001 Araha.1545s0009 Araha.69634s0001 Araha.15805s0009 Araha.7837s0002 Araha.27235s0001 Araha.4425s0019 Araha.27914s0001 Araha.18756s0010 Araha.24701s0001 Araha.63101s0002 Araha.7998s0002 Araha.12348s0007 Araha.12053s0020 Araha.62337s0001 Araha.1295s0014 Araha.5498s0010 Araha.32924s0003 Araha.12661s0005 Araha.6365s0015 Araha.18948s0009 Araha.63350s0001 Araha.28457s0001
Araha.28000s0001 Araha.2991s0003 Araha.4860s0006 Araha.2506s0008 Araha.5599s0010 Araha.7381s0003 Araha.7805s0004 Araha.3775s0002 Araha.0709s0003 Araha.25833s0001 Araha.10007s0009 Araha.10415s0016 Araha.1578s0033 Araha.6333s0002 Araha.25485s0003 Araha.0740s0008 Araha.6837s0003 Araha.13706s0002 Araha.54975s0001 Araha.7513s0009 Araha.36475s0001 Araha.13692s0024 Araha.29475s0005 Araha.9535s0002 Araha.5127s0001
Araha.9061s0008 Araha.36543s0001 Araha.3284s0033 Araha.7320s0001 Araha.12348s0006 Araha.4194s0004 Araha.58195s0001 Araha.34789s0005 Araha.18948s0002 Araha.21478s0001 Araha.6174s0021 Araha.3974s0008 Araha.21351s0001 Araha.0838s0017 Araha.10017s0012 Araha.23607s0002 Araha.5580s0002 Araha.7024s0004 Araha.6970s0002 Araha.18004s0012 Araha.0262s0002 Araha.69061s0002 Araha.5667s0003 Araha.12632s0020 Araha.7876s0001
Araha.21041s0001 Araha.71503s0001 Araha.20532s0003 Araha.5052s0034 Araha.17454s0013 Araha.4414s0022 Araha.17962s0011 Araha.20846s0007 Araha.4765s0010 Araha.4647s0012 Araha.10867s0001 Araha.1304s0009 Araha.29402s0002 Araha.1135s0006 Araha.43672s0002 Araha.4955s0002 Araha.29124s0001 Araha.1304s0010 Araha.54378s0001 Araha.39991s0005 Araha.5259s0009 Araha.21131s0001 Araha.23274s0001 Araha.9897s0001 Araha.12680s0002
Araha.37613s0006 Araha.22310s0003 Araha.66509s0001 Araha.4956s0006 Araha.9118s0007 Araha.7837s0004 Araha.9118s0012 Araha.56668s0001 Araha.22181s0001 Araha.6847s0002 Araha.2912s0001 Araha.50750s0001 Araha.0889s0001 Araha.10072s0010 Araha.4309s0010 Araha.16726s0001 Araha.15021s0001 Araha.41376s0001 Araha.24071s0005 Araha.12231s0002 Araha.15521s0010 Araha.4507s0005 Araha.6616s0003 Araha.3093s0030 Araha.8237s0001
Araha.35400s0008 Araha.0323s0009 Araha.3284s0026 Araha.0403s0007 Araha.29097s0001 Araha.18501s0003 Araha.30944s0001 Araha.0488s0001 Araha.20917s0001 Araha.2821s0006 Araha.1407s0045 Araha.5052s0010 Araha.3172s0003 Araha.1420s0012 Araha.24263s0003 Araha.7395s0012 Araha.5811s0001 Araha.10230s0009 Araha.6970s0003 Araha.16804s0016 Araha.11909s0001 Araha.4262s0006 Araha.5498s0017 Araha.3287s0007 Araha.10723s0008
Araha.4352s0003 Araha.18771s0002 Araha.42648s0001 Araha.2214s0007 Araha.17390s0007 Araha.21615s0004 Araha.25833s0002 Araha.2234s0005 Araha.1062s0009 Araha.38573s0001 Araha.48809s0001 Araha.23851s0002 Araha.4747s0013 Araha.8689s0005 Araha.1682s0006 Araha.14723s0005 Araha.25485s0008 Araha.9436s0002 Araha.3644s0002 Araha.1084s0050 Araha.15691s0005 Araha.1523s0004 Araha.38232s0001 Araha.20463s0001 Araha.41697s0001
Araha.33597s0001 Araha.5101s0001 Araha.4309s0012 Araha.10766s0010 Araha.49879s0002 Araha.5904s0001 Araha.2449s0015 Araha.7389s0013 Araha.7305s0005 Araha.17749s0001 Araha.15204s0001 Araha.9089s0006 Araha.5836s0002 Araha.0027s0003 Araha.13135s0002 Araha.6837s0005 Araha.49879s0003 Araha.9515s0005 Araha.11242s0005 Araha.17510s0006 Araha.24506s0007 Araha.5438s0010 Araha.19000s0005 Araha.2474s0005 Araha.10723s0004
Araha.6556s0009 Araha.7802s0014 Araha.17080s0001 Araha.23511s0001 Araha.27467s0002 Araha.5970s0013 Araha.9974s0003 Araha.0632s0029 Araha.6710s0002 Araha.9027s0002 Araha.14926s0001 Araha.4300s0014 Araha.35580s0002 Araha.28944s0007 Araha.7272s0003 Araha.1323s0013 Araha.6872s0002 Araha.28203s0001 Araha.2901s0006 Araha.2360s0002 Araha.1578s0034 Araha.15345s0002 Araha.68009s0002 Araha.25833s0003 Araha.0018s0018
Araha.5217s0001 Araha.28310s0001 Araha.7928s0004 Araha.23368s0020 Araha.1807s0006 Araha.20800s0006 Araha.9974s0006 Araha.62368s0001 Araha.6467s0018 Araha.4847s0002 Araha.31379s0005 Araha.19458s0002 Araha.1523s0005 Araha.0838s0002 Araha.4309s0016 Araha.1578s0014 Araha.2788s0003 Araha.16461s0002 Araha.4249s0018 Araha.13610s0003 Araha.10862s0004 Araha.41416s0001 Araha.53451s0002 Araha.15447s0007 Araha.0930s0001
Araha.2771s0006 Araha.4866s0001 Araha.27034s0001 Araha.62296s0001 Araha.22085s0005 Araha.2474s0006 Araha.1545s0008 Araha.8312s0002 Araha.12632s0019 Araha.7900s0001 Araha.1159s0007 Araha.48383s0001 Araha.10043s0002 Araha.12133s0005 Araha.11756s0398 Araha.3451s0007 Araha.19067s0003 Araha.27014s0007 Araha.30828s0003 Araha.19152s0001 Araha.8947s0002 Araha.3362s0013 Araha.24922s0001 Araha.20697s0004 Araha.6552s0001
Araha.33615s0002 Araha.29546s0007 Araha.3284s0034 Araha.5273s0001 Araha.6538s0006 Araha.31737s0004 Araha.44817s0003 Araha.14007s0001 Araha.3179s0007 Araha.9536s0010 Araha.13428s0002 Araha.3796s0001 Araha.0499s0002 Araha.27363s0001 Araha.3284s0025 Araha.1578s0013 Araha.10386s0001 Araha.8092s0003 Araha.38650s0005 Araha.55519s0001 Araha.26778s0005 Araha.17616s0008 Araha.2605s0002 Araha.15216s0001 Araha.46922s0001
Araha.43037s0001 Araha.0890s0003 Araha.6040s0005 Araha.5712s0001 Araha.1146s0006 Araha.4882s0001 Araha.42842s0004 Araha.6174s0032 Araha.2119s0013 Araha.1164s0011 Araha.14169s0020 Araha.7024s0005 Araha.17473s0001 Araha.15805s0008 Araha.45217s0001 Araha.3034s0007 Araha.24263s0002 Araha.17962s0012 Araha.10590s0002 Araha.48421s0001 Araha.62337s0002 Araha.8553s0002 Araha.6747s0003 Araha.47651s0001 Araha.11551s0011
Araha.1373s0010 Araha.35659s0001 Araha.3867s0003 Araha.12428s0011 Araha.6551s0006 Araha.1435s0004 Araha.3974s0021 Araha.4474s0006 Araha.3182s0012 Araha.18284s0002 Araha.61528s0001 Araha.11451s0003 Araha.2119s0011 Araha.33986s0001 Araha.1420s0014 Araha.6236s0017 Araha.6970s0018 Araha.25486s0004 Araha.4629s0010 Araha.11050s0004 Araha.24867s0002 Araha.9925s0004 Araha.30867s0002 Araha.3287s0018 Araha.66892s0001
Araha.62798s0001 Araha.2549s0002 Araha.0091s0008 Araha.35944s0001 Araha.12857s0006 Araha.1272s0005 Araha.5635s0004 Araha.9776s0002 Araha.4890s0005 Araha.11357s0004 Araha.12494s0006 Araha.36548s0002 Araha.29289s0004 Araha.4599s0002 Araha.15705s0006 Araha.19287s0001 Araha.42891s0001 Araha.8200s0004 Araha.9087s0012 Araha.5144s0006 Araha.17222s0001 Araha.22287s0002 Araha.11828s0006 Araha.8331s0001 Araha.39953s0002
Araha.0303s0011 Araha.34819s0001 Araha.15719s0007 Araha.18617s0003 Araha.6120s0009 Araha.2232s0002 Araha.13516s0004 Araha.0503s0007 Araha.23567s0003 Araha.4185s0002 Araha.4885s0007 Araha.28070s0004 Araha.0890s0004 Araha.24095s0001 Araha.4954s0001 Araha.21615s0001 Araha.21828s0002 Araha.4024s0015 Araha.46962s0001 Araha.15651s0005 Araha.59871s0001 Araha.4599s0001 Araha.31279s0001 Araha.18948s0008 Araha.3105s0033
Araha.17406s0007 Araha.0620s0002 Araha.7365s0005 Araha.12661s0006 Araha.0173s0002 Araha.32924s0002 Araha.13184s0015 Araha.4860s0007 Araha.2407s0003 Araha.37875s0003 Araha.3539s0024 Araha.7111s0002 Araha.2177s0016 Araha.1545s0015 Araha.61250s0001 Araha.13924s0012 Araha.32575s0001 Araha.32873s0004 Araha.1602s0010 Araha.14926s0002 Araha.23960s0001 Araha.17390s0004 Araha.1350s0001 Araha.15828s0001 Araha.2133s0005
Araha.5354s0003 Araha.9379s0010 Araha.58926s0001 Araha.13920s0008 Araha.3403s0016 Araha.24922s0004 Araha.50124s0001 Araha.5052s0020 Araha.12255s0001 Araha.5597s0004 Araha.9917s0002 Araha.2120s0006 Araha.5052s0015 Araha.13291s0002 Araha.9118s0011 Araha.5264s0002 Araha.2490s0024 Araha.12263s0004 Araha.13289s0003 Araha.9950s0001 Araha.1682s0003 Araha.4408s0003 Araha.50049s0001 Araha.7100s0006 Araha.1295s0019
Araha.3642s0004 Araha.13949s0011 Araha.6196s0001 Araha.2415s0002 Araha.5008s0004 Araha.19469s0001 Araha.9375s0005 Araha.3975s0004 Araha.7406s0009 Araha.9515s0006 Araha.0303s0009 Araha.1325s0007 Araha.14537s0001 Araha.14860s0001 Araha.12988s0002 Araha.0281s0007 Araha.4968s0003 Araha.2152s0046 Araha.2773s0011 Araha.23598s0002 Araha.25700s0001 Araha.4010s0004 Araha.4507s0014 Araha.10590s0003 Araha.1898s0001
Araha.0323s0005 Araha.11357s0008 Araha.2152s0012 Araha.63942s0002 Araha.0111s0003 Araha.17849s0001 Araha.6366s0007 Araha.29475s0003 Araha.0550s0034 Araha.23444s0005 Araha.7299s0005 Araha.28926s0001 Araha.0550s0035 Araha.0838s0007 Araha.70628s0001 Araha.6747s0004 Araha.64244s0001 Araha.20729s0001 Araha.13291s0001 Araha.1448s0004 Araha.13924s0011 Araha.35233s0003 Araha.4197s0013 Araha.1807s0005 Araha.17548s0005
Araha.2330s0002 Araha.7438s0005 Araha.6159s0002 Araha.15996s0001 Araha.49938s0001 Araha.4429s0002 Araha.1403s0006 Araha.12315s0001 Araha.2866s0003 Araha.14546s0001 Araha.15521s0007 Araha.2878s0023 Araha.0361s0005 Araha.0222s0001 Araha.6238s0002 Araha.36252s0001 Araha.38221s0001 Araha.5715s0013 Araha.9570s0011 Araha.3093s0031 Araha.0602s0016 Araha.58825s0001 Araha.14898s0002 Araha.8092s0015 Araha.5929s0003
Araha.12133s0004 Araha.29374s0001 Araha.4706s0016 Araha.25545s0002 Araha.31943s0001 Araha.0838s0006 Araha.2594s0007 Araha.26860s0001 Araha.0138s0030 Araha.4092s0021 Araha.18606s0004 Araha.4231s0001 Araha.6418s0008 Araha.23873s0001 Araha.13692s0013 Araha.7805s0003 Araha.19287s0003 Araha.49879s0017 Araha.5348s0019 Araha.4235s0008 Araha.7955s0008 Araha.2084s0007 Araha.14213s0002 Araha.18909s0001 Araha.4229s0014
Araha.4706s0006 Araha.12776s0015 Araha.17454s0012 Araha.9617s0002 Araha.21076s0006 Araha.14387s0009 Araha.35441s0001 Araha.3837s0001 Araha.0503s0002 Araha.34620s0001 Araha.3105s0024 Araha.0374s0002 Araha.50979s0001 Araha.29537s0001 Araha.1138s0032 Araha.4706s0010 Araha.2370s0003 Araha.56126s0001 Araha.5354s0010 Araha.1735s0002 Araha.22999s0008 Araha.23344s0001 Araha.32691s0005 Araha.25545s0001 Araha.3489s0001
Araha.4197s0012 Araha.4056s0003 Araha.8608s0003 Araha.7562s0013 Araha.11061s0001 Araha.3105s0010 Araha.1854s0011 Araha.21739s0001 Araha.4996s0013 Araha.27235s0003 Araha.14015s0001 Araha.24710s0005 Araha.17616s0007 Araha.5185s0002 Araha.2415s0001 Araha.24127s0012 Araha.32691s0004 Araha.24127s0013 Araha.3199s0016 Araha.1682s0002 Araha.11372s0005 Araha.2816s0005 Araha.11237s0003 Araha.2817s0015 Araha.43982s0007
Araha.7614s0002 Araha.32703s0002 Araha.17962s0008 Araha.0395s0007 Araha.2490s0008 Araha.37115s0003 Araha.2615s0004 Araha.1061s0007 Araha.4575s0002 Araha.15442s0001 Araha.8526s0008 Araha.2474s0001 Araha.21693s0005 Araha.18459s0008 Araha.0170s0003 Araha.72440s0001 Araha.0632s0010 Araha.3284s0032 Araha.25287s0001 Araha.9364s0003 Araha.6761s0006 Araha.2728s0001 Araha.7894s0002 Araha.9743s0006 Araha.16573s0002
Araha.0550s0051 Araha.31503s0003 Araha.34910s0001 Araha.13696s0006 Araha.9285s0001 Araha.66920s0001 Araha.49490s0001 Araha.1325s0003 Araha.5599s0012

Regulon: Araha.5006s0002 targets
